Amino Acid Metabolism in Bacillus patagoniensis DSM 16117
Subsystem of EMBL GEMs Bacillus patagoniensis DSM 16117, a genome-scale metabolic model of Bacillus patagoniensis DSM 16117. It holds 4 reactions and 4 genes.
The model file names no subsystems; reactions are grouped by the subsystem or pathway that their identifiers have in BiGG, VMH, KEGG or MetaCyc, so a group may be only a fragment of its pathway.

- L-Alanine + H2O + Nicotinamide adenine dinucleotide => H+ + Nicotinamide adenine dinucleotide - reduced + Ammonium + Pyruvate in the cytosol. L-alanine dehydrogenase (EC 1.4.1.1), encoded by WP_078394338.1.
- N2-Acetyl-L-ornithine + L-Glutamate <=> N-Acetyl-L-glutamate + Ornithine in the cytosol. Ornithine transacetylase (EC 2.3.1.35), encoded by WP_078391772.1 or WP_078395369.1.
- ATP + Coenzyme A + 4-Hydroxyphenylacetate => AMP + Diphosphate + 4 Hydroxyphenylacetyl CoA C29H42N7O18P3S in the cytosol. Phenylacetate-CoA ligase (hydroxyphenylacetate) (EC 6.2.1.-), encoded by WP_078393999.1.
- ATP + Coenzyme A + Indole 3 acetate => AMP + Diphosphate + S-2-(indol-3-yl)acetyl-CoA in the cytosol. Phenylacetate-CoA ligase (indoleacetate), encoded by WP_078393999.1.